One subsystem of Gut microbiome atlas model msp_0673, a genome-scale metabolic model of unclassified Clostridiales 4 (metagenomic species pangenome msp_0673): 10 reactions.
The model file names no subsystems; reactions are grouped by the subsystem or pathway that their identifiers have in BiGG, VMH, KEGG or MetaCyc, so a group may be only a fragment of its pathway.

1. ATP:4-amino-5-hydroxymethyl-2-methylpyrimidine 5-phosphotransferase, EC 2.7.1.49
   ATP + Toxopyrimidine → ADP + 4-Amino-5-phosphomethyl-2-methylpyrimidine  (cytosol)

2. ATP:4-amino-2-methyl-5-phosphomethylpyrimidine phosphotransferase, EC 2.7.4.7
   ATP + 4-Amino-5-phosphomethyl-2-methylpyrimidine ⇌ ADP + 4-Amino-2-methyl-5-diphosphomethylpyrimidine  (cytosol)

3. 2-Methyl-4-amino-5-hydroxymethylpyrimidine-diphosphate:4-methyl-5-, EC 2.5.1.3
   H+ + 4-Methyl-5--2-phosphoethyl-thiazole + 4-Amino-2-methyl-5-diphosphomethylpyrimidine ⇌ PPi + Thiamine phosphate  (cytosol)

4. thiamin phosphatase, extracellular, EC 3.1.3.-, 3.1.3.2
   H2O + Thiamine phosphate → Phosphate + H+ + Thiamin  (cytosol)

5. ATP:thiamin pyrophosphotransferase, EC 2.7.6.2
   ATP + Thiamin → AMP + TPP  (cytosol)

6. Thiamin diphosphate phosphohydrolase, EC 3.6.1.15
   H2O + TPP → Phosphate + H+ + Thiamine phosphate  (cytosol)

7. ATP:thiamin pyrophosphotransferase, EC 2.7.4.15, 2.7.6.2
   ATP + TPP ⇌ ADP + Thiamin triphosphate  (cytosol)

8. ATP:4-methyl-5-(2-hydroxyethyl)-thiazole 2-phosphotransferase, EC 2.7.1.50
   ATP + 4-Methyl-5--2-hydroxyethyl-thiazole → ADP + 4-Methyl-5--2-phosphoethyl-thiazole  (cytosol)

9. 1-Deoxy-D-xylulose-5-phosphate pyruvate-lyase (carboxylating), EC 2.2.1.7
   Pyruvate + H+ + Glyceraldehyde3-phosphate → CO2 + 1-deoxy-D-xylulose5-phosphate  (cytosol)

10. L-cysteine:[ThiI] sulfurtransferase, EC 2.8.1.7
   L-Cysteine + C15811 ⇌ L-Alanine + C15812  (cytosol)

Subsystem: Thiamine metabolism